Pathway: Glycosaminoglycan biosynthesis - heparan sulfate / heparin - Eptesicus fuscus (big brown bat)
KEGG pathway efus00534
Organism: Eptesicus fuscus (big brown bat) (Eukaryotes > Animals > Mammals > Chiroptera)
The steps and any description are KEGG's general ones. This genome's genes are matched to them by orthology.
Class: Metabolism > Glycan biosynthesis and metabolism

Heparan sulfate (HS) and heparin (Hep) are glycosaminoglycans with repeating disaccharide units that consist of alternating residues of alpha-D-glucosamine (GlcN) and uronic acid, the latter being either beta-D-glucuronic acid (GlcA) or alpha-L-iduronic acid (IdoA). In these sugar residues, sulfation modification may be performed at various positions. Structural studies show that Hep possesses a higher degree of sulfation than HS. The biosynthesis of HS/Hep occurs with the addition of the first GlcNAc residue by EXTL3 glycosyltransferase after completion of tetrasaccharide linkage region attached to serine residue of a core protein. The chain polymeraization is then catalyzed by EXT1 and EXT2 transferases. As the chain polymerizes, HS/Hep undergoes a series of modification reactions including N-deacetylation, N-sulfation, epimerization, and subsequently O-sulfation. As final products of biosynthesis, HS is present in the form of hepran sulfate proteoglycan (HSPG) whereas Hep exists as a sugar chain without a core protein. The proteoglycan families with HS, as well as CS (chondroitin sulfate), DS (dermatan sulfate), and KS (keratan sulfate), are composed of two main types depending on the subcellular locations: cell membrane and extracellular matrix. HS/Hep has been shown to bind to a variety of molecules, such as growth factors, chemokines, morphogens, and extracellular matrix components.

Glycosaminoglycan biosynthesis, linkage tetrasaccharide (module M00057, complete in this genome):
(1) [Protein]-L-serine => (Xyl)1 (Ser)1. UDP-D-xylose + [Protein]-L-serine <=> UDP + G00154 (R05925, EC 2.4.2.26). Catalysed by protein xylosyltransferase: XYLT1 (103286280), XYLT2 (103297062).
(2) (Xyl)1 (Ser)1 => (Gal)1 (Xyl)1 (Ser)1. UDP-D-galactose + G00154 <=> UDP + G00155 (R05926, EC 2.4.1.133). Catalysed by xylosylprotein 4-beta-galactosyltransferase: B4GALT7 (103287453).
(3) (Gal)1 (Xyl)1 (Ser)1 => (Gal)2 (Xyl)1 (Ser)1. UDP-D-galactose + G00155 <=> UDP + G00156 (R05927, EC 2.4.1.134). Catalysed by galactosylxylosylprotein 3-beta-galactosyltransferase: B3GALT6 (103295354).
(4) (Gal)2 (Xyl)1 (Ser)1 => (Gal)2 (GlcA)1 (Xyl)1 (Ser)1. UDP-D-glucuronate + G00156 <=> UDP + G00157 (R05928, EC 2.4.1.135). Catalysed by galactosylgalactosylxylosylprotein 3-beta-glucuronosyltransferase 3: B3GAT3 (103303742).

Glycosaminoglycan biosynthesis, heparan sulfate backbone (module M00059, complete in this genome):
(1) (Gal)2 (GlcA)1 (Xyl)1 (Ser)1 => (Gal)2 (GlcA)1 (GlcNAc)1 (Xyl)1 (Ser)1. UDP-N-acetyl-D-glucosamine + G00157 <=> UDP + G00162 (R05930, EC 2.4.1.223). Catalysed by alpha-1,4-N-acetylglucosaminyltransferase EXTL2: EXTL2 (103291313); alpha-1,4-N-acetylglucosaminyltransferase EXTL3: EXTL3 (103294344).
(2) (Gal)2 (GlcA)1 (GlcNAc)1 (Xyl)1 (Ser)1 => (Gal)2 (GlcA)2 (GlcNAc)1 (Xyl)1 (Ser)1. UDP-D-glucuronate + G00162 <=> UDP + G00163 (R05935, EC 2.4.1.225). Catalysed by glucuronyl/N-acetylglucosaminyl transferase EXT1: EXT1 (103287659); glucuronyl/N-acetylglucosaminyl transferase EXT2: EXT2 (103290862).
(3) (Gal)2 (GlcA)2 (GlcNAc)1 (Xyl)1 (Ser)1 => (Gal)2 (GlcA)2 (GlcNAc)2 (Xyl)1 (Ser)1. UDP-N-acetyl-D-glucosamine + G00163 <=> UDP + G00164 (R05936, EC 2.4.1.224). Catalysed by alpha-1,4-N-acetylglucosaminyltransferase EXTL1: EXTL1 (103292066); alpha-1,4-N-acetylglucosaminyltransferase EXTL3: EXTL3.

Further reactions:
- G00164 + UDP-D-glucuronate <=> G00165 + UDP (R10138, EC 2.4.1.225). Catalysed by glucuronyl/N-acetylglucosaminyl transferase EXT1: EXT1; glucuronyl/N-acetylglucosaminyl transferase EXT2: EXT2.
- G00165 + UDP-N-acetyl-D-glucosamine <=> G13062 + UDP (R10139, EC 2.4.1.224). Catalysed by glucuronyl/N-acetylglucosaminyl transferase EXT1: EXT1; glucuronyl/N-acetylglucosaminyl transferase EXT2: EXT2.

Other genes on the map:
- HS3ST1 (103294484): heparan sulfate glucosamine 3-O-sulfotransferase 1 [K01024; EC 2.8.2.23]
- GLCE (103283770): D-glucuronyl C5-epimerase [K01793; EC 5.1.3.17]
- HS2ST1 (103300866): heparan sulfate 2-O-sulfotransferase HS2ST1 [K02513; EC 2.8.2.-]
- HS6ST1 (103301220): heparan sulfate 6-O-sulfotransferase HS6ST1 [K02514; EC 2.8.2.-]
- NDST1 (103295753): bifunctional heparan sulfate N-deacetylase/N-sulfotransferase 1 [K02576; EC 3.5.1.-, 2.8.2.8]
- NDST2 (103289459): bifunctional heparan sulfate N-deacetylase/N-sulfotransferase 2 isoform X1 [K02577; EC 3.5.1.-, 2.8.2.8]
- NDST4 (103298158): bifunctional heparan sulfate N-deacetylase/N-sulfotransferase 4 [K02579; EC 3.5.1.-, 2.8.2.8]
- 103300563: heparan sulfate glucosamine 3-O-sulfotransferase 3B1 [K07809; EC 2.8.2.30]
- HS3ST3A1 (103300576): heparan sulfate glucosamine 3-O-sulfotransferase 3A1 [K07809; EC 2.8.2.30]
- HS6ST2 (103300093): heparan sulfate 6-O-sulfotransferase HS6ST2 [K08102; EC 2.8.2.-]
- HS6ST3 (103288271): heparan sulfate 6-O-sulfotransferase HS6ST3 [K08103; EC 2.8.2.-]
- HS3ST5 (103303382): heparan sulfate glucosamine 3-O-sulfotransferase 5 [K08104; EC 2.8.2.23]

Modules complete in this genome:
- Glycosaminoglycan biosynthesis, linkage tetrasaccharide (M00057)
- Glycosaminoglycan biosynthesis, heparan sulfate backbone (M00059)
